AGORA2 Clostridium disporicum 2789STDY5608827: Aminosugar metabolism
Organism: Clostridium disporicum 2789STDY5608827
13 reactions and 16 genes.

reaction | equation | compartment | EC | gene rule | PMID
ACNML: N-Acetylneuraminate lyase | N-acetylneuraminate -> N-acetyl-D-mannosamine + Pyruvate | cytosol | 4.1.3.3 | ARA36_RS13830 | -
AMANK: N-Acetyl-D-Mannosamine Kinase | N-acetyl-D-mannosamine + ATP -> N-acetyl-D-mannosamine 6-phosphate(2-) + ADP + H+ | cytosol | 2.7.1.60 | ARA36_RS13815 | -
AMANAPEr: N-acetylmannosamine 6-phosphate epimerase | N-acetyl-D-mannosamine 6-phosphate(2-) <-> N-acetyl-D-glucosamine 6-phosphate(2-) | cytosol | 5.1.3.9 | ARA36_RS13835 | -
AGDC: N-Acetylglucosamine-6-Phosphate Deacetylase | N-acetyl-D-glucosamine 6-phosphate(2-) + H2O -> Acetate + D-Glucosamine 6-phosphate | cytosol | 3.5.1.25 | ARA36_RS09715 | -
G6PDA: Glucosamine-6-Phosphate Deaminase | D-Glucosamine 6-phosphate + H2O -> D-Fructose 6-phosphate + Ammonium | cytosol | 3.5.99.6 | ARA36_RS15410 | -
GF6PTA: Glutamine-Fructose-6-Phosphate Transaminase | D-Fructose 6-phosphate + L-glutamine -> D-Glucosamine 6-phosphate + L-glutamate | cytosol | 2.6.1.16 | ARA36_RS05655 or ARA36_RS13170 or ARA36_RS05240 | -
UAG2EMA: UDP-N-acetyl-D-glucosamine 2-epimerase (Hydrolysis) | H2O + UDP-N-acetyl-alpha-D-glucosamine(2-) <-> N-acetyl-D-mannosamine + H+ + UDP | cytosol | 3.2.1.183, 5.1.3.14, 5.1.3.7 | ARA36_RS13070 | -
AHEXASE3: Hexosaminidase | N,N-diacetylchitobiose + H2O <-> 2 N-acetyl-D-glucosamine | cytosol | 3.2.1.52 | ARA36_RS17210 or ARA36_RS04860 | -
UAGDP: UDP-N-Acetylglucosamine Diphosphorylase | N-Acetyl-D-glucosamine 1-phosphate + H+ + UTP -> Diphosphate + UDP-N-acetyl-alpha-D-glucosamine(2-) | cytosol | 2.7.7.23 | ARA36_RS14585 and ARA36_RS14585 | -
UAG2E: UDP-N-acetylglucosamine 2-epimerase | UDP-N-acetyl-alpha-D-glucosamine(2-) <-> UDP-N-acetyl-D-mannosamine | cytosol | 5.1.3.14 | ARA36_RS13070 | -
UACMAMAT: beta-1,4-N-acetylmannosaminyltransferase | UDP-N-acetyl-D-mannosamine + Undecaprenyl diphospho N-acetyl-glucosamine <-> N-Acetyl-beta-D-mannosaminyl-1,4-N-acetyl-D- glucosaminyldiphosphoundecaprenol + H+ + UDP | cytosol | 2.4.1.187 | ARA36_RS02165 | -
UAG4E: UDP-N-Acetylglucosamine 4-Epimerase | UDP-N-acetyl-alpha-D-glucosamine(2-) <-> UDP-N-acetyl-D-galactosamine(2-) | cytosol | 5.1.3.7 | ARA36_RS15045 | -
UAGCVT_r: UDP-N-acetylglucosamine 1-carboxyvinyltransferase (EC 2.5.1.7) | Phosphoenolpyruvate + UDP-N-acetyl-alpha-D-glucosamine(2-) <-> phosphate + UDP-N-acetyl-3-O-(1-carboxyvinyl)-D-glucosamine | cytosol | 2.5.1.7 | ARA36_RS07650 or ARA36_RS09780 | -